Organism: Oryza sativa Japonica Group
Source: MapMan bin assignment (MapMan store resource 541)

Genes assigned to this bin (3):
- LOC_Os12g42820
- LOC107277282 (protein AMEIOTIC 1 homolog)
- LOC4333586 (protein AMEIOTIC 1 homolog)

MapMan bin: Cell division > meiotic recombination > meiotic initiation > regulatory protein (DYAD/SWI1)
Identifier: 13.3.1.2
Parent bin: Cell division > meiotic recombination > meiotic initiation
